Organism: Homo sapiens
Evidence: text mining, prediction, high-throughput screens or automatic expansion of pathway diagrams; not curated as such by hand

Text-mined or predicted regulation:
- Transcription factors without a cited paper, each regulates transcription of [this gene product]: BRCA1, MYC, ZBTB33 [ENCODE-proximal]; E2F1 [PAZAR, DoRothEA confidence D]; E2F4 [ARACNe-GTEx, PAZAR, DoRothEA confidence D]

Target: GRWD1
Identifier: Q9BQ67
Protein name: Glutamate-rich WD repeat-containing protein 1